# EIN3 targets

Organism: Arabidopsis thaliana
Source: PlantRegMap
Method: promoter scan with the factor's binding motif, no further support

Genes with the motif in their promoter (248):
AT1G75290, SR45, TAF11, CYP71B8, WOX5, AT5G13520, PRA1.A3, AT1G24650, DI19, ATAUX2-11, AT1G49405, AT2G39530, ECA4, AT5G66520, AT3G14520, AT3G29170, ACO1, HOS15, AT1G17910, AT3G28250, AT3G57470, AT5G42490, PTR5, AT1G05930, APD4,
AT1G19400, AT3G04930, XXT4, RLP24, AT5G38030, AT1G24610, AT2G19890, MIR166g, AT4G12150, AT4G15270, AT5G47380, PPC1, AT3G04854, AT3G11773, AT1G22882, SS2, AT1G75280, ATMG01180, AT2G18370, PDLP4, AT5G59960, pde194, PI4K GAMMA 4, AT1G62070, AT2G30530,
AT1G12030, AT3G30300, AT3G11395, AT1G55240, AT5G57400, AT4G27620, AT1G78730, BAN, AT4G14905, AT4G27930, ATJ6, SD1-29, AT4G22050, AT3G49305, AT1G24160, AT1G26350, DHAR2, AT5G05430, LLG2, AT3G63040, GUS1, AT5G11430, AT3G20200, AT1G68730, AT5G14430,
AT4G29260, AT3G27360, AT4G34910, AT5G16890, AT4G03120, PUM19, AT1G48698, ACA2, UXS1, AT1G40390, MIS12, AT3G43630, AT2G34140, AT5G66890, AT1G50110, AT5G09390, AT3G49730, CYP94D1, AT2G34100, AT2G35859, AT2G15860, AT1G16100, AT1G15160, AT2G05500, AT1G02710,
AT3G19520, AT3G55677, AT1G57770, AT1G77640, AT3G17850, AT4G33180, JAL33, RAN4, ARA-2, AT3G19470, AT5G48590, AT3G07710, CYP71B14, bHLH093, PUM18, BIN4, AT4G03115, RCE1, PnsL1, AT1G11765, AT2G17280, EMB2453, AT5G15260, AT3G09040, AT3G45620,
AT3G27900, MIR838, AT5G27790, AT3G63020, RAB7A, AT2G10340, ADF7, AT1G05925, AT3G49450, AT3G60780, AT5G21910, AT1G78210, AT5G28850, WAKL6, MLP423, AT3G13120, AT2G29310, AT1G45244, KMS1, AT3G47965, AT3G24100, AT5G11425, AT4G05310, AT5G04853, AT5G13500,
ERA1, NHX8, CYP94B1, AT4G08520, SAG12, AT1G70590, CYP712A2, AT3G09050, AT5G24640, AT2G12170, SBP1, AT3G62570, AT2G27710, AT3G15358, AT2G18360, AT1G51410, AAE17, AT3G24120, ZW2, AT3G01170, AT5G44580, AT1G44920, AT2G43140, BZR1, AT3G62470,
AT1G55928, AT5G09380, AT1G45332, AT3G25400, XIB, AT5G67410, AT5G13360, WOL, AT1G23590, AT4G20720, AT3G61610, AT3G50020, AT5G49390, AT2G20710, ARLA1C, AT2G36930, AT4G10810, AT5G47050, UPL6, UBP1B, AT1G20940, AT5G43440, AT4G27654, AT3G43270, ABF2,
AT3G60770, AT2G05510, HSD1, AT5G42880, AT5G63065, AT1G12590, AT4G39610, AT3G55665, XDH2, AT2G01780, RPN1A, AT2G20595, AT5G16930, HDA18, AT3G60176, GGPS1, AT5G45973, AT3G01430, AT1G35290, AT5G18090, AT1G10640, ILP1, AT3G16610, AT4G03170, AT1G56290,
SKIP1, AT1G59710, AT5G27800, AT2G03250, XTH11, AT1G03640, DFO, AT3G55672, AT1G53540, GAMMA CA3, AT4G01516, AT1G09665, AT4G17520, TMKL1, AT4G24175, AT1G65220, AT5G46010, AT3G09250, AT3G28674, AT1G24220, AT4G03165, AT5G63168, GEA6

Transcription factor gene: AT3G20770
Family: EIL
Product: Ethylene insensitive 3 family protein
